Disease: D-glyceric aciduria
Species: Mus musculus
Database: Rat Genome Database disease ontology annotations
Description: An inherited metabolic disorder characterized by impaired serine and fructose metabolism resulting in elevated excretion of D-glyceric acid that has material basis in homozygous or compound heterozygous mutation in the GLYCTK gene on chromosome 3p21.2.
Identifier: DOID:0111626
Synonyms: deficiency of glycerate kinase; D-glycerate kinase deficiency; D-Glyceric Acidemia; D-Glycericacidemia; glycerate kinase deficiency; GLYCTK-RELATED CONDITION
Parent terms: is a autosomal recessive disease; is a carbohydrate metabolic disorder
Evidence codes: ISO sequence orthology

Genes annotated directly (1):
- Glyctk (glycerate kinase): ISO from CTD; ISO from OMIM; ISO from ClinVar PMID:20949620
